MapMan bin: Cellular respiration > oxidative phosphorylation > ATP synthase complex > membrane MF0 subcomplex > subunit d
Species: Lupinus albus
Database: MapMan bin assignment (PLAZA 5.0)
Identifier: 2.4.6.1.4
Parent bin: Cellular respiration > oxidative phosphorylation > ATP synthase complex > membrane MF0 subcomplex

Genes assigned to this bin (2):
- Lalb_Chr21g0305931
- Lalb_Chr02g0141911
